Clusters of the STRING functional association network
Organism: Triticum urartu
Each line gives the genes, then the name.

TRIUR3_17951, TRIUR3_12214, TRIUR3_13873, TRIUR3_28410, TRIUR3_04752, TRIUR3_02402, TRIUR3_17812, TRIUR3_32030, TRIUR3_04864, TRIUR3_10478, TRIUR3_17136, TRIUR3_04863, TRIUR3_04862, TRIUR3_16534, TRIUR3_14162, T1N6Z1_TRIUA, T1N9L2_TRIUA, T1NAB9_TRIUA -> Mixed, incl. Gamma interferon inducible lysosomal thiol reductase GILT, and Armadillo/beta-catenin-like repeats
TRIUR3_17951, TRIUR3_12214, TRIUR3_13873, TRIUR3_28410, TRIUR3_17812, TRIUR3_32030, TRIUR3_04864, TRIUR3_04863, TRIUR3_04862, TRIUR3_16534, T1N6Z1_TRIUA, T1N9L2_TRIUA -> Mixed, incl. Gamma interferon inducible lysosomal thiol reductase GILT, and Armadillo/beta-catenin-like repeats
TRIUR3_07280, TRIUR3_12035, TRIUR3_13360, TRIUR3_01223, TRIUR3_09912, TRIUR3_23395, TRIUR3_20013, TRIUR3_17776, TRIUR3_16407, TRIUR3_07065, TRIUR3_16178, TRIUR3_25899, TRIUR3_28457, TRIUR3_06001, TRIUR3_07329, TRIUR3_31095, TRIUR3_22908, TRIUR3_29077, TRIUR3_34925, TRIUR3_12516, TRIUR3_32333, TRIUR3_30456, TRIUR3_25024, TRIUR3_09880, TRIUR3_01996, TRIUR3_22272, TRIUR3_06974, TRIUR3_22363, ycf2, matK-4, T1L6Z6_TRIUA, T1L6Z7_TRIUA, T1L7E7_TRIUA, T1L7G6_TRIUA, T1L848_TRIUA, T1LCK7_TRIUA, T1LDX6_TRIUA, T1LE08_TRIUA, T1LIC4_TRIUA, T1LKR6_TRIUA, T1LMT5_TRIUA, T1M300_TRIUA, T1M747_TRIUA, T1MHE6_TRIUA, T1MSY1_TRIUA, T1MY09_TRIUA, T1N1L6_TRIUA, T1NH80_TRIUA, T1NM62_TRIUA -> Mixed, incl. Ribosomal protein L23, and Sel1-like repeat
TRIUR3_07280, TRIUR3_13360, TRIUR3_01223, TRIUR3_09912, TRIUR3_23395, TRIUR3_20013, TRIUR3_17776, TRIUR3_16407, TRIUR3_16178, TRIUR3_25899, TRIUR3_28457, TRIUR3_06001, TRIUR3_07329, TRIUR3_31095, TRIUR3_22908, TRIUR3_29077, TRIUR3_34925, TRIUR3_12516, TRIUR3_32333, TRIUR3_25024, TRIUR3_09880, TRIUR3_01996, TRIUR3_22272, TRIUR3_06974, TRIUR3_22363, ycf2, matK-4, T1L6Z6_TRIUA, T1L6Z7_TRIUA, T1L7E7_TRIUA, T1L7G6_TRIUA, T1L848_TRIUA, T1LCK7_TRIUA, T1LDX6_TRIUA, T1LE08_TRIUA, T1LIC4_TRIUA, T1LMT5_TRIUA, T1M300_TRIUA, T1M747_TRIUA, T1MHE6_TRIUA, T1MSY1_TRIUA, T1MY09_TRIUA, T1NH80_TRIUA, T1NM62_TRIUA -> Mixed, incl. Ribosomal protein L23, and Sel1-like repeat
TRIUR3_07280, TRIUR3_13360, TRIUR3_01223, TRIUR3_23395, TRIUR3_20013, TRIUR3_16407, TRIUR3_28457, TRIUR3_06001, TRIUR3_07329, TRIUR3_31095, TRIUR3_22908, TRIUR3_29077, TRIUR3_34925, TRIUR3_12516, TRIUR3_32333, TRIUR3_25024, TRIUR3_09880, TRIUR3_01996, TRIUR3_22272, TRIUR3_06974, TRIUR3_22363, ycf2, matK-4, T1L6Z6_TRIUA, T1L6Z7_TRIUA, T1L7E7_TRIUA, T1L7G6_TRIUA, T1L848_TRIUA, T1LCK7_TRIUA, T1LDX6_TRIUA, T1LE08_TRIUA, T1LIC4_TRIUA, T1LMT5_TRIUA, T1M300_TRIUA, T1M747_TRIUA, T1MHE6_TRIUA, T1MSY1_TRIUA, T1MY09_TRIUA, T1NM62_TRIUA -> Mixed, incl. Ribosomal protein L23, and Sel1-like repeat
TRIUR3_07280, TRIUR3_13360, TRIUR3_01223, TRIUR3_23395, TRIUR3_20013, TRIUR3_16407, TRIUR3_28457, TRIUR3_06001, TRIUR3_31095, TRIUR3_29077, TRIUR3_34925, TRIUR3_12516, TRIUR3_32333, TRIUR3_25024, TRIUR3_01996, TRIUR3_22272, TRIUR3_06974, TRIUR3_22363, ycf2, matK-4, T1L6Z6_TRIUA, T1L6Z7_TRIUA, T1L7E7_TRIUA, T1L7G6_TRIUA, T1L848_TRIUA, T1LCK7_TRIUA, T1LE08_TRIUA, T1LIC4_TRIUA, T1LMT5_TRIUA, T1M300_TRIUA, T1M747_TRIUA, T1MHE6_TRIUA, T1MSY1_TRIUA, T1MY09_TRIUA -> Mixed, incl. Ribosomal protein L23, and Sel1-like repeat
TRIUR3_07280, TRIUR3_13360, TRIUR3_16407, TRIUR3_28457, TRIUR3_06001, TRIUR3_31095, TRIUR3_29077, TRIUR3_34925, TRIUR3_12516, TRIUR3_32333, TRIUR3_25024, TRIUR3_01996, TRIUR3_06974, TRIUR3_22363, ycf2, matK-4, T1L6Z6_TRIUA, T1L6Z7_TRIUA, T1L7E7_TRIUA, T1L848_TRIUA, T1LCK7_TRIUA, T1LE08_TRIUA, T1LIC4_TRIUA, T1LMT5_TRIUA, T1M300_TRIUA, T1M747_TRIUA, T1MHE6_TRIUA, T1MSY1_TRIUA, T1MY09_TRIUA -> Mixed, incl. Ribosomal protein L23, and Sel1-like repeat
TRIUR3_07280, TRIUR3_13360, TRIUR3_28457, TRIUR3_06001, TRIUR3_29077, TRIUR3_12516, TRIUR3_32333, TRIUR3_25024, TRIUR3_01996, TRIUR3_06974, TRIUR3_22363, matK-4, T1L6Z6_TRIUA, T1L7E7_TRIUA, T1L848_TRIUA, T1LCK7_TRIUA, T1LIC4_TRIUA, T1LMT5_TRIUA, T1MHE6_TRIUA, T1MSY1_TRIUA, T1MY09_TRIUA -> Mixed, incl. Ribosomal protein L23, and Sel1-like repeat
TRIUR3_07280, TRIUR3_13360, TRIUR3_06001, TRIUR3_25024, TRIUR3_06974, TRIUR3_22363, matK-4, T1L6Z6_TRIUA, T1L7E7_TRIUA, T1L848_TRIUA, T1LIC4_TRIUA, T1LMT5_TRIUA, T1MHE6_TRIUA, T1MSY1_TRIUA, T1MY09_TRIUA -> Mixed, incl. Ribosomal protein L23, and Sel1-like repeat
TRIUR3_13360, TRIUR3_06001, TRIUR3_25024, TRIUR3_22363, matK-4, T1L7E7_TRIUA, T1LIC4_TRIUA, T1MHE6_TRIUA, T1MSY1_TRIUA, T1MY09_TRIUA -> Mixed, incl. Ribosomal protein L23, and Sel1-like repeat
TRIUR3_06001, TRIUR3_25024, TRIUR3_22363, T1MSY1_TRIUA, T1MY09_TRIUA -> Mixed, incl. Sel1-like repeat, and Regulation of chromosome condensation
TRIUR3_28457, TRIUR3_29077, TRIUR3_12516, TRIUR3_32333, TRIUR3_01996 -> Glycogen synthase kinase 3, catalytic domain, and Sel1-like repeat
TRIUR3_16407, TRIUR3_31095, ycf2, T1L6Z7_TRIUA, T1M300_TRIUA, T1M747_TRIUA -> Mixed, incl. Lysin motif, and Glycosyl transferases group 1
TRIUR3_28236, TRIUR3_25082, TRIUR3_34249, TRIUR3_19029, TRIUR3_05953, TRIUR3_13240, TRIUR3_18119, TRIUR3_16434, TRIUR3_09975, TRIUR3_19453, TRIUR3_11511, TRIUR3_28417, TRIUR3_22156, TRIUR3_23775, TRIUR3_22070, TRIUR3_04206, TRIUR3_09238, TRIUR3_12941, TRIUR3_34909, TRIUR3_34265, TRIUR3_23153, T1MQV9_TRIUA, T1NL26_TRIUA -> Mixed, incl. Signaling by Hippo, and Pattern recognition receptor signaling pathway
TRIUR3_09005, TRIUR3_14811, TRIUR3_33326, TRIUR3_07792, TRIUR3_16510, TRIUR3_27235, TRIUR3_15438, TRIUR3_16602, TRIUR3_16601, T1LR61_TRIUA, T1LS64_TRIUA, T1MRC6_TRIUA, T1N0C3_TRIUA, T1NFL1_TRIUA, T1NHA6_TRIUA, T1NSK3_TRIUA -> Mixed, incl. CDP-glycerol diphosphatase activity, and Ribose phosphate diphosphokinase complex
TRIUR3_16602, TRIUR3_16601, T1MRC6_TRIUA, T1N0C3_TRIUA, T1NHA6_TRIUA, T1NSK3_TRIUA -> CDP-glycerol diphosphatase activity, and Ribose phosphate diphosphokinase complex
TRIUR3_28236, TRIUR3_34249, TRIUR3_05953, TRIUR3_13240, TRIUR3_16434, TRIUR3_19453, TRIUR3_28417, TRIUR3_22156, TRIUR3_23775, TRIUR3_04206, TRIUR3_12941, TRIUR3_34265, TRIUR3_23153, T1MQV9_TRIUA -> Mixed, incl. Signaling by Hippo, and Pattern recognition receptor signaling pathway
TRIUR3_14811, TRIUR3_33326, TRIUR3_07792, TRIUR3_16510, T1NFL1_TRIUA -> Mixed, incl. Receptor-like protein kinase ANXUR1-like, and Tryptophan/tyrosine permease family
TRIUR3_34249, TRIUR3_05953, TRIUR3_19453, TRIUR3_28417, TRIUR3_23775, TRIUR3_34265 -> Mixed, incl. Signaling by Hippo, and Protein tyrosine/serine/threonine phosphatase activity
matK, TRIUR3_05407, matK-2, matK-3, T1LIJ6_TRIUA, T1LMI6_TRIUA -> Maturase MatK, and RNA polymerase
TRIUR3_21287, TRIUR3_29276, TRIUR3_31026, TRIUR3_13896, TRIUR3_29534, TRIUR3_31647, TRIUR3_27862, TRIUR3_33946, TRIUR3_13897, T1LAC9_TRIUA, T1LYY9_TRIUA, T1MZQ9_TRIUA -> Proton-coupled neutral amino acid transporters, and Leishmanolysin
TRIUR3_29276, TRIUR3_31026, TRIUR3_13896, TRIUR3_33946, TRIUR3_13897 -> Leishmanolysin, and Proton-coupled neutral amino acid transporters
TRIUR3_29651, TRIUR3_11772, TRIUR3_31518, TRIUR3_09026, T1N2L4_TRIUA -> Mixed, incl. Histone H3-K9 trimethylation, and Serine hydrolase (FSH1)
TRIUR3_04623, TRIUR3_08080, TRIUR3_02129, TRIUR3_12033, TRIUR3_21008, TRIUR3_05880, TRIUR3_06601, TRIUR3_34415, TRIUR3_09846, TRIUR3_31501, TRIUR3_06600, TRIUR3_00716, TRIUR3_20180, TRIUR3_25975, T1LCX9_TRIUA, T1LGU1_TRIUA, T1LJX0_TRIUA, T1LVF8_TRIUA, T1LZ05_TRIUA, T1M480_TRIUA, T1M733_TRIUA, T1M7U7_TRIUA, T1MBJ9_TRIUA, T1MDD3_TRIUA, T1MDZ0_TRIUA, T1MZ29_TRIUA, T1NID0_TRIUA -> Mostly uncharacterized, incl. EGF domain, unclasssified subfamily, and RNA polymerase II CTD heptapeptide repeat kinase activity
TRIUR3_08080, TRIUR3_02129, TRIUR3_21008, TRIUR3_05880, TRIUR3_34415, TRIUR3_31501, T1LGU1_TRIUA, T1LJX0_TRIUA, T1LVF8_TRIUA, T1LZ05_TRIUA, T1M480_TRIUA, T1M7U7_TRIUA, T1MBJ9_TRIUA, T1MDD3_TRIUA, T1MZ29_TRIUA, T1NID0_TRIUA -> Mixed, incl. EGF domain, unclasssified subfamily, and RNA polymerase II CTD heptapeptide repeat kinase activity
TRIUR3_08080, TRIUR3_02129, TRIUR3_05880, TRIUR3_34415, TRIUR3_31501, T1LGU1_TRIUA, T1LVF8_TRIUA, T1LZ05_TRIUA, T1M7U7_TRIUA, T1MDD3_TRIUA, T1NID0_TRIUA -> Mostly uncharacterized, incl. KIX domain, and EGF domain, unclasssified subfamily
TRIUR3_02129, T1LGU1_TRIUA, T1LVF8_TRIUA, T1LZ05_TRIUA, T1M7U7_TRIUA -> Mixed, incl. EGF domain, unclasssified subfamily, and RNA polymerase II CTD heptapeptide repeat kinase activity
TRIUR3_08080, TRIUR3_05880, TRIUR3_31501, T1MDD3_TRIUA, T1NID0_TRIUA -> Mixed, incl. KIX domain, and EGF-type aspartate/asparagine hydroxylation site
TRIUR3_04623, TRIUR3_12033, TRIUR3_06601, TRIUR3_09846, TRIUR3_06600, TRIUR3_00716, TRIUR3_20180, TRIUR3_25975, T1LCX9_TRIUA, T1M733_TRIUA, T1MDZ0_TRIUA -> Mostly uncharacterized, incl. Leucine-rich repeats, typical (most populated) subfamily, and S-locus glycoprotein domain
TRIUR3_06600, TRIUR3_20180, TRIUR3_25975, T1LCX9_TRIUA, T1M733_TRIUA, T1MDZ0_TRIUA -> Mixed, incl. Leucine-rich repeats, typical (most populated) subfamily, and S-locus glycoprotein domain
Hsp90.3-A1, TRIUR3_19546, TRIUR3_14529, TRIUR3_30003, TRIUR3_26667, TRIUR3_23626, TRIUR3_33690, TRIUR3_33157, TRIUR3_20929, TRIUR3_31601, TRIUR3_26887, TRIUR3_02397, TRIUR3_23001, TRIUR3_31069, TRIUR3_24173, TRIUR3_02012, TRIUR3_16823, TRIUR3_24889, TRIUR3_32736, TRIUR3_32152, TRIUR3_16526, TRIUR3_17823, TRIUR3_35382, TRIUR3_12311, TRIUR3_03180, TRIUR3_30845, TRIUR3_32959, TRIUR3_34062, TRIUR3_09155, TRIUR3_35149, TRIUR3_30936, TRIUR3_28351, TRIUR3_02821, TRIUR3_02398, TRIUR3_14927, TRIUR3_02058, TRIUR3_21476, TRIUR3_12248, T1LBV8_TRIUA, T1LBV9_TRIUA, T1LCW5_TRIUA, T1LMA1_TRIUA, T1LNF9_TRIUA, T1LRM3_TRIUA, T1LVG2_TRIUA, T1LXH3_TRIUA, T1MNU7_TRIUA, T1MNU8_TRIUA, T1N2V8_TRIUA, T1N9S2_TRIUA, T1NK35_TRIUA, T1NKY6_TRIUA, T1NLC6_TRIUA, T1NLG4_TRIUA -> Stress response, and HSP90 chaperone cycle for steroid hormone receptors (SHR) in the presence of ligand
TRIUR3_19546, TRIUR3_14529, TRIUR3_30003, TRIUR3_26667, TRIUR3_23626, TRIUR3_33690, TRIUR3_20929, TRIUR3_31601, TRIUR3_26887, TRIUR3_02397, TRIUR3_23001, TRIUR3_31069, TRIUR3_24173, TRIUR3_02012, TRIUR3_16823, TRIUR3_24889, TRIUR3_32736, TRIUR3_32152, TRIUR3_16526, TRIUR3_17823, TRIUR3_35382, TRIUR3_12311, TRIUR3_03180, TRIUR3_30845, TRIUR3_32959, TRIUR3_34062, TRIUR3_09155, TRIUR3_35149, TRIUR3_30936, TRIUR3_28351, TRIUR3_02821, TRIUR3_02398, TRIUR3_14927, TRIUR3_02058, TRIUR3_12248, T1LBV8_TRIUA, T1LCW5_TRIUA, T1LMA1_TRIUA, T1LNF9_TRIUA, T1LRM3_TRIUA, T1LVG2_TRIUA, T1LXH3_TRIUA, T1MNU7_TRIUA, T1MNU8_TRIUA, T1N2V8_TRIUA, T1N9S2_TRIUA, T1NK35_TRIUA, T1NKY6_TRIUA, T1NLG4_TRIUA -> Mixed, incl. Stress response, and TPR repeat
TRIUR3_19546, TRIUR3_14529, TRIUR3_30003, TRIUR3_26667, TRIUR3_23626, TRIUR3_33690, TRIUR3_20929, TRIUR3_31601, TRIUR3_26887, TRIUR3_02397, TRIUR3_31069, TRIUR3_02012, TRIUR3_16823, TRIUR3_24889, TRIUR3_32736, TRIUR3_32152, TRIUR3_17823, TRIUR3_35382, TRIUR3_12311, TRIUR3_03180, TRIUR3_32959, TRIUR3_09155, TRIUR3_35149, TRIUR3_30936, TRIUR3_28351, TRIUR3_02821, TRIUR3_02398, TRIUR3_14927, TRIUR3_02058, T1LBV8_TRIUA, T1LCW5_TRIUA, T1LMA1_TRIUA, T1LNF9_TRIUA, T1LRM3_TRIUA, T1LVG2_TRIUA, T1LXH3_TRIUA, T1MNU7_TRIUA, T1N9S2_TRIUA, T1NK35_TRIUA, T1NKY6_TRIUA, T1NLG4_TRIUA -> Mixed, incl. Stress response, and TPR repeat
TRIUR3_19546, TRIUR3_14529, TRIUR3_30003, TRIUR3_26667, TRIUR3_23626, TRIUR3_33690, TRIUR3_31601, TRIUR3_26887, TRIUR3_02397, TRIUR3_31069, TRIUR3_02012, TRIUR3_16823, TRIUR3_24889, TRIUR3_32736, TRIUR3_17823, TRIUR3_35382, TRIUR3_12311, TRIUR3_03180, TRIUR3_32959, TRIUR3_35149, TRIUR3_30936, TRIUR3_28351, TRIUR3_02821, TRIUR3_02398, TRIUR3_14927, T1LBV8_TRIUA, T1LCW5_TRIUA, T1LMA1_TRIUA, T1LNF9_TRIUA, T1LRM3_TRIUA, T1LXH3_TRIUA, T1N9S2_TRIUA, T1NK35_TRIUA, T1NKY6_TRIUA, T1NLG4_TRIUA -> Mixed, incl. Stress response, and Protein of unknown function (DUF2921)
TRIUR3_14529, TRIUR3_30003, TRIUR3_33690, TRIUR3_02397, TRIUR3_31069, TRIUR3_16823, TRIUR3_32736, TRIUR3_17823, TRIUR3_12311, TRIUR3_32959, TRIUR3_35149, TRIUR3_30936, TRIUR3_14927, T1LBV8_TRIUA, T1LNF9_TRIUA, T1LRM3_TRIUA, T1LXH3_TRIUA, T1N9S2_TRIUA, T1NK35_TRIUA, T1NKY6_TRIUA, T1NLG4_TRIUA -> Mixed, incl. Tetratricopeptide repeat 2, and Heat shock protein 70kD, peptide-binding domain superfamily
TRIUR3_14529, TRIUR3_33690, TRIUR3_31069, TRIUR3_16823, TRIUR3_32736, TRIUR3_17823, TRIUR3_12311, TRIUR3_35149, TRIUR3_30936, T1LNF9_TRIUA, T1LRM3_TRIUA, T1LXH3_TRIUA, T1N9S2_TRIUA -> Mixed, incl. Heat shock protein 70kD, peptide-binding domain superfamily, and Tetratricopeptide repeat 2
TRIUR3_14529, TRIUR3_31069, TRIUR3_16823, TRIUR3_35149, T1LXH3_TRIUA -> Hsp70 protein, and Tetratricopeptide repeat 2
TRIUR3_30003, TRIUR3_02397, TRIUR3_32959, TRIUR3_14927, T1LBV8_TRIUA, T1NK35_TRIUA, T1NKY6_TRIUA, T1NLG4_TRIUA -> Mixed, incl. Tetratricopeptide repeat 2, and Enolase-like, N-terminal
TRIUR3_19546, TRIUR3_23626, TRIUR3_03180, TRIUR3_28351, TRIUR3_02821, TRIUR3_02398, T1LCW5_TRIUA, T1LMA1_TRIUA -> Mixed, incl. Protein of unknown function (DUF2921), and TPR repeat-containing thioredoxin TTL1-4
TRIUR3_23001, TRIUR3_30845, TRIUR3_12248, T1MNU8_TRIUA, T1N2V8_TRIUA -> Mixed, incl. Co-chaperone protein p23-like, and Heat shock protein Hsp90, conserved site
